Brast01G354500 targets
Brachypodium stacei, PlantRegMap

Method: promoter motif matches that lie in conserved elements or pass the FunTFBS conservation filter

Targets with a functional binding site (FunTFBS) (9):
Brast01G335300, Brast04G098700, Brast04G108400, Brast04G331400, Brast05G118700, Brast06G009000, Brast06G166700, Brast08G022600, Brast08G140700

Targets with a motif in a conserved element (41):
Brast03G154300, Brast03G150300, Brast01G146200, Brast07G087400, Brast09G193500, Brast02G180400, Brast06G146300, Brast04G016200, Brast02G056800, Brast05G253500, Brast05G045800, Brast05G239700, Brast03G141100, Brast10G119900, Brast05G087700, Brast08G191900, Brast06G236700, Brast06G121300, Brast03G247700, Brast02G342300, Brast01G255500, Brast03G084300, Brast07G015000, Brast02G080500, Brast05G146700,
Brast02G138200, Brast09G210500, Brast10G199200, Brast02G381500, Brast02G120800, Brast02G115200, Brast09G074300, Brast01G311200, Brast03G070300, Brast01G350900, Brast01G320800, Brast09G157600, Brast05G097100, Brast02G192200, Brast06G207400, Brast01G393900
